Organism: Fragaria vesca
Source: MapMan bin assignment (PLAZA 5.0)

Genes assigned to this bin (1):
- FvH4_2g00851

MapMan bin: Cell cycle organisation > mitosis and meiosis > meiotic recombination > meiotic crossover > class I interference-sensitive crossover pathway > SHOC1-PTD heterodimer > component PTD
Identifier: 13.3.5.5.1.4.1
Parent bin: Cell cycle organisation > mitosis and meiosis > meiotic recombination > meiotic crossover > class I interference-sensitive crossover pathway > SHOC1-PTD heterodimer
